Ubiquinone biosynthesis in Frankia alni ACN14a

Genome GCF_000058485.1 (Actinomycetota); 6 of 9 orthologous groups present.

- UbiA, 4-hydroxybenzoate polyprenyltransferase (COG0382; EC 2.5.1.39): FRAAL_RS04325 (WP_083866979.1, 318 aa)
- UbiD, 3-polyprenyl-4-hydroxybenzoate decarboxylase catalytic subunit (COG0043; EC 4.1.1.98): FRAAL_RS04320 (WP_041938834.1, 483 aa)
- UbiX, 3-polyprenyl-4-hydroxybenzoate decarboxylase partner subunit (COG0163; EC 2.5.1.129): FRAAL_RS04330 (WP_157892291.1, 272 aa)
- UbiH, 2-polyprenyl-6-methoxyphenol hydroxylase (COG0654; EC 1.14.13.240): FRAAL_RS02290 (WP_041938713.1, 406 aa), FRAAL_RS07805 (WP_011602990.1, 408 aa), FRAAL_RS10175 (WP_157892033.1, 555 aa), FRAAL_RS11215 (WP_011603722.1, 526 aa), FRAAL_RS13320 (WP_011604196.1, 416 aa), FRAAL_RS13340 (WP_231861634.1, 676 aa), FRAAL_RS14095 (WP_011604372.1, 418 aa), FRAAL_RS14815 (WP_011604542.1, 572 aa), FRAAL_RS15090 (WP_011604602.1, 662 aa), FRAAL_RS18875 (WP_011605445.1, 437 aa), FRAAL_RS20720 (WP_256789176.1, 402 aa), FRAAL_RS20910 (WP_050997199.1, 652 aa), FRAAL_RS22620 (WP_011606288.1, 370 aa), FRAAL_RS23480 (WP_011606468.1, 610 aa)
- AarF, Probable protein kinase of UbiI (COG0661): FRAAL_RS26295 (WP_041939810.1, 642 aa)
- UbiG, 2-polyprenyl-6-hydroxyphenol methylase (COG2227; EC 2.1.1.222): FRAAL_RS02515 (WP_157891965.1, 277 aa), FRAAL_RS08245 (WP_308204155.1, 666 aa), FRAAL_RS08815 (WP_011603203.1, 280 aa), FRAAL_RS08965 (WP_162137462.1, 1418 aa), FRAAL_RS09525 (WP_157892025.1, 305 aa), FRAAL_RS16155 (WP_011604836.1, 269 aa), FRAAL_RS16515 (WP_041940631.1, 226 aa), FRAAL_RS17790 (WP_157734459.1, 256 aa), FRAAL_RS23555 (WP_157892200.1, 353 aa), FRAAL_RS26030 (WP_011607031.1, 245 aa), FRAAL_RS27290 (WP_011607303.1, 439 aa), FRAAL_RS28175 (WP_173402715.1, 264 aa)
Not found in this genome: UbiC (COG3161), COQ7 (COG2941), COQ4 (COG5031)
